# Carotenoid biosynthesis - Synechocystis sp. PCC 6803
KEGG pathway syn00906
Organism: Synechocystis sp. PCC 6803 (Prokaryotes > Bacteria > Cyanobacteriota > Synechocystis)
Genes are placed on KEGG's reference pathway by orthology. The organism may not use every step.
Class: Metabolism > Metabolism of terpenoids and polyketides

## Lycopene biosynthesis, geranylgeranyl-PP => lycopene (module M00097, complete in this genome)
(1) Geranylgeranyl diphosphate => Prephytoene diphosphate. 2 Geranylgeranyl diphosphate <=> Diphosphate + Prephytoene diphosphate (R02065, EC 2.5.1.32). Catalysed by 15-cis-phytoene synthase: pys (slr1255).
(2) Prephytoene diphosphate => 15-cis-Phytoene. Prephytoene diphosphate <=> Diphosphate + 15-cis-Phytoene (R04218, EC 2.5.1.32). Catalysed by 15-cis-phytoene synthase: pys.
(3) 15-cis-Phytoene => 15,9'-dicis-Phytofluene. 15-cis-Phytoene + Plastoquinone <=> 15,9'-dicis-Phytofluene + Plastoquinol (R09653, EC 1.3.5.5). Catalysed by 15-cis-phytoene desaturase: pds (slr1254).
(4) 15,9'-dicis-Phytofluene => 9,15,9'-tricis-zeta-Carotene. 15,9'-dicis-Phytofluene + Plastoquinone <=> 9,15,9'-tricis-zeta-Carotene + Plastoquinol (R09654, EC 1.3.5.5). Catalysed by 15-cis-phytoene desaturase: pds.
(5) 9,15,9'-tricis-zeta-Carotene <=> 9,9'-dicis-zeta-Carotene (R09655, EC 5.2.1.12). Catalysed by zeta-carotene isomerase: slr1599.
(6) 9,9'-dicis-zeta-Carotene => 7,9,9'-tricis-Neurosporene. 9,9'-dicis-zeta-Carotene + Quinone <=> 7,9,9'-tricis-Neurosporene + Hydroquinone (R09656, EC 1.3.5.6). Catalysed by zeta-carotene desaturase: crtQ (slr0940).
(7) 7,9,9'-tricis-Neurosporene => 7,9,7',9'-tetracis-Lycopene. 7,9,9'-tricis-Neurosporene + Quinone <=> 7,9,7',9'-tetracis-Lycopene + Hydroquinone (R09658, EC 1.3.5.6). Catalysed by zeta-carotene desaturase: crtQ.
(8) 7,9,7',9'-tetracis-Lycopene <=> Lycopene (R07512, EC 5.2.1.13). Catalysed by prolycopene isomerase: sll0033.
(9) From the product of step 2: 15-cis-Phytoene => all-trans-Phytofluene. Reaction R09692. No gene is listed for this step.
(10) all-trans-Phytofluene => all-trans-zeta-Carotene. all-trans-Phytofluene + Acceptor <=> all-trans-zeta-Carotene + Reduced acceptor (R04787, EC 1.3.5.5). Catalysed by 15-cis-phytoene desaturase: pds.
(11) all-trans-zeta-Carotene => all-trans-Neurosporene. all-trans-zeta-Carotene + Reduced acceptor + Oxygen <=> all-trans-Neurosporene + 2 H2O + Acceptor (R04798, EC 1.3.5.6). Catalysed by zeta-carotene desaturase: crtQ.
(12) all-trans-Neurosporene => Lycopene. all-trans-Neurosporene + Reduced acceptor + Oxygen <=> Lycopene + Acceptor + 2 H2O (R04800, EC 1.3.5.6). Catalysed by zeta-carotene desaturase: crtQ.

## Zeaxanthin biosynthesis, lycopene => beta-carotene => zeaxanthin (module M01045, complete in this genome)
(1) Lycopene <=> gamma-Carotene (R05341, EC 5.5.1.19). Catalysed by lycopene cyclase CruA: sll0147; lycopene cyclase CruP: sll0659.
(2) gamma-Carotene <=> beta-Carotene (R03824, EC 5.5.1.19). Catalysed by lycopene cyclase CruA: sll0147; lycopene cyclase CruP: sll0659.
(3) beta-Carotene => beta-Cryptoxanthin. beta-Carotene + 2 Reduced ferredoxin + H+ + Oxygen <=> beta-Cryptoxanthin + 2 Oxidized ferredoxin + H2O (R07558, EC 1.14.13.-). Catalysed by beta-carotene hydroxylase: bhy (sll1468).
(4) beta-Cryptoxanthin => Zeaxanthin. beta-Cryptoxanthin + 2 Reduced ferredoxin + H+ + Oxygen <=> Zeaxanthin + 2 Oxidized ferredoxin + H2O (R07559, EC 1.14.13.-). Catalysed by beta-carotene hydroxylase: bhy.

## Further reactions
* Prephytoene diphosphate => 15-cis-Phytoene. Prephytoene diphosphate <=> all-trans-Phytoene + Diphosphate (R07270, EC 2.5.1.32). Catalysed by 15-cis-phytoene synthase: pys.
* 15-cis-Phytoene => all-trans-Phytofluene. all-trans-Phytoene + Acceptor <=> all-trans-Phytofluene + Reduced acceptor (R04786, EC 1.3.5.5). Catalysed by 15-cis-phytoene desaturase: pds.
* gamma-Carotene => Chlorobactene. gamma-Carotene + 2 Acceptor <=> Chlorobactene + 2 Reduced acceptor (R07541, EC 1.3.99.39). Catalysed by carotenoid phi-ring synthase / carotenoid chi-ring synthase: sll0254.
* (2'S)-Deoxymyxol 2'-alpha-L-fucoside <=> (3R,2'S)-Myxol 2'-alpha-L-fucoside (R07556, EC 1.14.13.-). Catalysed by beta-carotene hydroxylase: bhy.
* (2'S)-Deoxymyxol 2'-(2,4-di-O-methyl-alpha-L-fucoside) <=> (3R,2'S)-Myxol 2'-(2,4-di-O-methyl-alpha-L-fucoside) (R07554, EC 1.14.13.-). Catalysed by beta-carotene hydroxylase: bhy.
* beta-Carotene => beta-Isorenieratene. beta-Carotene + 2 Acceptor <=> beta-Isorenieratene + 2 Reduced acceptor (R07857, EC 1.3.99.39). Catalysed by carotenoid phi-ring synthase / carotenoid chi-ring synthase: sll0254.
* beta-Isorenieratene => Isorenieratene. beta-Isorenieratene + 2 Acceptor <=> Isorenieratene + 2 Reduced acceptor (R07858, EC 1.3.99.39). Catalysed by carotenoid phi-ring synthase / carotenoid chi-ring synthase: sll0254.
* beta-Carotene <=> Echinenone (R12179). Catalysed by beta-carotene ketolase (CrtO type): crtO (slr0088).
* Echinenone => 3'-Hydroxyechinenone. Echinenone + 2 Reduced ferredoxin + H+ + Oxygen <=> 3'-Hydroxyechinenone + 2 Oxidized ferredoxin + H2O (R07561, EC 1.14.13.-). Catalysed by beta-carotene hydroxylase: bhy.
* Echinenone <=> Canthaxanthin (R12180). Catalysed by beta-carotene ketolase (CrtO type): crtO.
* Zeaxanthin => Zeaxanthin diglucoside. Zeaxanthin + 2 UDP-glucose <=> Zeaxanthin diglucoside + 2 UDP (R07574, EC 2.4.1.276). Catalysed by zeaxanthin glucosyltransferase: crtX (slr1125).

## Compounds on the reference map, across all species
Geranylgeranyl diphosphate; trans,trans-Farnesyl diphosphate; beta-Carotene; Prephytoene diphosphate; Presqualene diphosphate; all-trans-Phytoene; all-trans-Phytofluene; 15-cis-Phytoene; all-trans-zeta-Carotene; all-trans-Neurosporene; Lycopene; alpha-Carotene; beta-Zeacarotene; gamma-Carotene; Abscisate; Zeaxanthin; Antheraxanthin; Astaxanthin; Canthaxanthin; Capsanthin; Capsorubin; delta-Carotene; Zeinoxanthin; beta-Cryptoxanthin; Echinenone; Lutein; Neoxanthin; Neurosporaxanthin; Torulene; Violaxanthin; Strigol; Phaseic acid; 9'-cis-Neoxanthin; 9-cis-Violaxanthin; Xanthoxin; Xanthoxic acid; Abscisic aldehyde; Abscisic alcohol; 8'-Hydroxyabscisate; 9,9'-dicis-zeta-Carotene; 7,9,7',9'-tetracis-Lycopene; 1'-Hydroxy-gamma-carotene; 1'-Hydroxytorulene; 1'-Hydroxy-gamma-carotene glucoside; 1'-Hydroxy-gamma-carotene glucoside ester; 3,4-Dehydrolycopene; 3,4-Dehydrorhodopin; Anhydrorhodovibrin; Rhodovibrin; Hydroxyspirilloxanthin; Spirilloxanthin; 2-Ketospirilloxanthin; 2,2'-Diketospirilloxanthin; 3,4-Dihydroanhydrorhodovibrin; 3',4'-Dihydrorhodovibrin; 3,4,3',4'-Tetrahydrospirilloxanthin; Chloroxanthin; 3,4-Dihydrospheroidene; Demethylspheroidene; Spheroidene; Hydroxyspheroidene; Spheroidenone; Hydroxyspheroidenone; Chlorobactene; Hydroxychlorobactene; Hydroxychlorobactene glucoside; Hydroxychlorobactene glucoside ester; (2'S)-Deoxymyxol 2'-(2,4-di-O-methyl-alpha-L-fucoside); (3R,2'S)-Myxol 2'-(2,4-di-O-methyl-alpha-L-fucoside); (2'S)-Deoxymyxol 2'-alpha-L-fucoside; (3R,2'S)-Myxol 2'-alpha-L-fucoside; (3S,2'S)-4-Ketomyxol 2'-alpha-L-fucoside; Isorenieratene; 3'-Hydroxyechinenone; 3-Hydroxyechinenone; Phoenicoxanthin; Adonixanthin; Zeaxanthin diglucoside; Abscisic acid glucose ester; Dihydrophaseic acid; alpha-Cryptoxanthin; Thermocryptoxanthin; Thermozeaxanthin; Thermobiszeaxanthin; 4,4'-Diapophytoene; 4,4'-Diaponeurosporene; 4,4'-Diaponeurosporenic acid; Glucosyl-4,4'-diaponeurosporenoate; Staphyloxanthin; Rhodopinal; Rhodopinal glucoside; (2S,2'S)-Oscillol; (2S,2'S)-Oscillol 2,2'-di(alpha-L-fucoside); epsilon-Carotene; R.g.-Keto I; R.g.-Keto III; Thiothece-474; Okenone; Caloxanthin; Nostoxanthin; 7,8-Dihydro-beta-carotene; beta-Isorenieratene; Astaxanthin diester; Strigolactone ABC-rings; 5-Deoxystrigol; 7,9,9'-tricis-Neurosporene; 9,15,9'-tricis-zeta-Carotene; 15,9'-dicis-Phytofluene; 1-Hydroxy-1,2-dihydrolycopene; 4,4'-Diapolycopene; 4,4'-Diapolycopenedial; 4,4'-Diaponeurosporen-4-al; 4'-Apo-beta,psi-caroten-4'-al; 9-cis-beta-Carotene; 9-cis-10'-Apo-beta-carotenal; Carlactone; 4,4'-Diapolycopene-4,4'-dioate; Dihydroisopentenyldehydrorhodopin; Isopentenyldehydrorhodopin; Dihydrobisanhydrobacterioruberin; 1'-Hydroxy-1',2'-dihydro-beta,psi-caroten-4'-one; Bisanhydrobacterioruberin; Monoanhydrobacterioruberin; Bacterioruberin; Sorgomol; (11R)-Carlactonoic acid; (11R)-Methyl carlactonoate; (11R)-Hydroxymethyl carlactonoate

## Modules complete in this genome
* Lycopene biosynthesis, geranylgeranyl-PP => lycopene (M00097)
* Zeaxanthin biosynthesis, lycopene => beta-carotene => zeaxanthin (M01045)

## Related pathways
* Terpenoid backbone biosynthesis

## References
* Takaichi S et al. [Karotenoido-sono Tayousei to Seirikattsei] (In Japanese) SHOKABO:109-156 (2006)
* Fukuda H et al. [Shinpan Syokubutuhorumon no Sigunarudentatu] (In Japanese) Syujyunsya:165-186 (2004)
* Takaichi S. Distribution and biosynthesis of carotenoids in plants and photosynthetic bacteria. Foods and Food Ingredients Journal of Japan 212-7:524-531 (2007) doi:10.1007/978-1-4020-8815-5_6
* Seo M and Koshiba T. Complex regulation of ABA biosynthesis in plants. Trends Plant Sci 7:41-8 (2002) doi:10.1016/S1360-1385(01)02187-2
* Cunningham FX Jr et al. Carotenoid biosynthesis in the primitive red alga Cyanidioschyzon merolae. Eukaryot Cell 6:533-45 (2007) doi:10.1128/EC.00265-06
* Bartley GE et al. Two Arabidopsis thaliana carotene desaturases, phytoene desaturase and zeta-carotene desaturase, expressed in Escherichia coli, catalyze a poly-cis pathway to yield pro-lycopene. Eur J Biochem 259:396-403 (1999) PMID:9914519
* Park H et al. Identification of the carotenoid isomerase provides insight into carotenoid biosynthesis, prolamellar body formation, and photomorphogenesis. Plant Cell 14:321-32 (2002) doi:10.1105/tpc.010302
* Isaacson T et al. Analysis in vitro of the enzyme CRTISO establishes a poly-cis-carotenoid biosynthesis pathway in plants. Plant Physiol 136:4246-55 (2004) doi:10.1104/pp.104.052092
* Tian L et al. Functional analysis of beta- and epsilon-ring carotenoid hydroxylases in Arabidopsis. Plant Cell 15:1320-32 (2003) doi:10.1105/tpc.011403
* Tian L et al. The Arabidopsis LUT1 locus encodes a member of the cytochrome p450 family that is required for carotenoid epsilon-ring hydroxylation activity. Proc Natl Acad Sci U S A 101:402-7 (2004) doi:10.1073/pnas.2237237100
* Bouvier F et al. Xanthophyll biosynthesis in chromoplasts: isolation and molecular cloning of an enzyme catalyzing the conversion of 5,6-epoxycarotenoid into ketocarotenoid. Plant J 6:45-54 (1994) PMID:7920703
* Schwartz SH et al. Biochemical characterization of the aba2 and aba3 mutants in Arabidopsis thaliana. Plant Physiol 114:161-6 (1997) PMID:9159947
* Xu ZJ et al. Cloning and characterization of the abscisic acid-specific glucosyltransferase gene from adzuki bean seedlings. Plant Physiol 129:1285-95 (2002) doi:10.1104/pp.001784
* Krochko JE et al. (+)-Abscisic acid 8'-hydroxylase is a cytochrome P450 monooxygenase Plant Physiol 118:849-60 (1998) PMID:9808729
* Hannibal L et al. Isolation and characterization of canthaxanthin biosynthesis genes from the photosynthetic bacterium Bradyrhizobium sp. strain ORS278. J Bacteriol 182:3850-3 (2000) doi:10.1128/JB.182.13.3850-3853.2000
* Pinta V et al. Characterization of unusual hydroxy- and ketocarotenoids in Rubrivivax gelatinosus: involvement of enzyme CrtF or CrtA. Arch Microbiol 179:354-62 (2003) doi:10.1007/s00203-003-0538-3
* Lang HP et al. Complete DNA sequence, specific Tn5 insertion map, and gene assignment of the carotenoid biosynthesis pathway of Rhodobacter sphaeroides. J Bacteriol 177:2064-73 (1995) PMID:7721699
* Komori M et al. A null lesion in the rhodopin 3,4-desaturase of Rhodospirillum rubrum unmasks a cryptic branch of the carotenoid biosynthetic pathway. Biochemistry 37:8987-94 (1998) PMID:9636041
* SCHMIDT K et al. [CAROTENOIDS IN THIORHODACEAE. I. OKENONEAS THE PRINCIPAL CAROTENOID IN CHROMATIUM OKENII PERTY.] Arch Mikrobiol 46:117-26 (1963)
* Schmidt K. Carotenoids of purple nonsulfur bacteria. Composition and biosynthesis of the carotenoids of some strains of Rhodopseudomonas acidophila, Rhodospirillum tenue, and Rhodocyclus purpureus. Arch Mikrobiol 77:231-8 (1971) PMID:4932469
* Misawa N et al. Elucidation of the Erwinia uredovora carotenoid biosynthetic pathway by functional analysis of gene products expressed in Escherichia coli. J Bacteriol 172:6704-12 (1990) PMID:2254247
* Botella JA et al. A cluster of structural and regulatory genes for light-induced carotenogenesis in Myxococcus xanthus. Eur J Biochem 233:238-48 (1995) PMID:7588751
* Misawa N et al. Structure and functional analysis of a marine bacterial carotenoid biosynthesis gene cluster and astaxanthin biosynthetic pathway proposed at the gene level. J Bacteriol 177:6575-84 (1995) PMID:7592436
* Pelz A et al. Structure and biosynthesis of staphyloxanthin from Staphylococcus aureus. J Biol Chem 280:32493-8 (2005) doi:10.1074/jbc.M505070200
* Wieland B et al. Genetic and biochemical analyses of the biosynthesis of the yellow carotenoid 4,4'-diaponeurosporene of Staphylococcus aureus. J Bacteriol 176:7719-26 (1994) PMID:8002598
* Krugel H et al. Functional analysis of genes from Streptomyces griseus involved in the synthesis of isorenieratene, a carotenoid with aromatic end groups, revealed a novel type of carotenoid desaturase. Biochim Biophys Acta 1439:57-64 (1999) doi:10.1016/S1388-1981(99)00075-X
* Takaichi S et al. Myxoxanthophyll in Synechocystis sp. PCC 6803 is myxol 2'-dimethyl-fucoside, (3R,2'S)-myxol 2'-(2,4-di-O-methyl-alpha-L-fucoside), not rhamnoside. Plant Cell Physiol 42:756-62 (2001) doi:10.1093/pcp/pce098
* Takaichi S et al. Myxol and 4-ketomyxol 2'-fucosides, not rhamnosides, from Anabaena sp. PCC 7120 and Nostoc punctiforme PCC 73102, and proposal for the biosynthetic pathway of carotenoids. Plant Cell Physiol 46:497-504 (2005) doi:10.1093/pcp/pci049
* Fernandez-Gonzalez B et al. A new type of asymmetrically acting beta-carotene ketolase is required for the synthesis of echinenone in the cyanobacterium Synechocystis sp. PCC 6803. J Biol Chem 272:9728-33 (1997) PMID:9092504
* Mochimaru M et al. The cyanobacterium Anabaena sp. PCC 7120 has two distinct beta-carotene ketolases: CrtO for echinenone and CrtW for ketomyxol synthesis. FEBS Lett 579:6111-4 (2005) doi:10.1016/j.febslet.2005.09.081
* Cunningham FX Jr et al. Molecular structure and enzymatic function of lycopene cyclase from the cyanobacterium Synechococcus sp strain PCC7942. Plant Cell 6:1107-21 (1994) PMID:7919981
* Tsuchiya T et al. The cyanobacterium Gloeobacter violaceus PCC 7421 uses bacterial-type phytoene desaturase in carotenoid biosynthesis. FEBS Lett 579:2125-9 (2005) doi:10.1016/j.febslet.2005.02.066
* Hirabayashi H et al. The role of carotenoids in the photoadaptation of the brown-colored sulfur bacterium Chlorobium phaeobacteroides. Photochem Photobiol 79:280-5 (2004) doi:10.1111/j.1751-1097.2004.tb00396.x
* Maresca JA and Bryant DA. Two genes encoding new carotenoid-modifying enzymes in the green sulfur bacterium Chlorobium tepidum. J Bacteriol 188:6217-23 (2006) doi:10.1128/JB.00766-06
* Frigaard NU et al. Genetic manipulation of carotenoid biosynthesis in the green sulfur bacterium Chlorobium tepidum. J Bacteriol 186:5210-20 (2004) doi:10.1128/JB.186.16.5210-5220.2004
* Takaichi S et al. New carotenoids from the thermophilic green sulfur bacterium Chlorobium tepidum: 1',2'-dihydro-gamma-carotene, 1',2'-dihydrochlorobactene, and OH-chlorobactene glucoside ester, and the carotenoid composition of different strains. Arch Microbiol 168:270-6 (1997) PMID:9297463
* Yokoyama A et al. Thermocryptoxanthins: novel intermediates in the carotenoid biosynthetic pathway of Thermus thermophilus Arch Microbiol 165:342-5 (1996) PMID:8661926
* Hemmi H et al. Fusion-type lycopene beta-cyclase from a thermoacidophilic archaeon Sulfolobus solfataricus. Biochem Biophys Res Commun 305:586-91 (2003) doi:10.1016/S0006-291X(03)00798-8
